L-isoleucine biosynthesis in Legionella hackeliae

Class: Amino-acid biosynthesis. Proteins placed by automatic annotation (unreviewed entries).

Sub-pathway: L-isoleucine from 2-oxobutanoate
Step 4 of 4: branched-chain-amino-acid transaminase (EC 2.6.1.42). Genes: ilvE (LHA_1648, A0A0A8UPN2)
  L-isoleucine + 2-oxoglutarate = (S)-3-methyl-2-oxopentanoate + L-glutamate [RHEA:24801]
  L-valine + 2-oxoglutarate = 3-methyl-2-oxobutanoate + L-glutamate [RHEA:24813]
  L-leucine + 2-oxoglutarate = 4-methyl-2-oxopentanoate + L-glutamate [RHEA:18321]
